One subsystem of EMBL GEMs Mycobacterium malmesburyense WCM 7299, a genome-scale metabolic model of Mycobacterium malmesburyense WCM 7299: 10 reactions and 7 genes.
The model file names no subsystems; reactions are grouped by the subsystem or pathway that their identifiers have in BiGG, VMH, KEGG or MetaCyc, so a group may be only a fragment of its pathway.

1. FASm220
   3 H+ + (S)-Methylmalonyl-CoA + 2 Nicotinamide adenine dinucleotide phosphate - reduced + Arachidic acid => CO2 + Coenzyme A + H2O + 2 Nicotinamide adenine dinucleotide phosphate + Methyl behenic acid  (cytosol)
   Genes: WP_090342510.1

2. FASm240
   3 H+ + (S)-Methylmalonyl-CoA + 2 Nicotinamide adenine dinucleotide phosphate - reduced + Methyl behenic acid => CO2 + Coenzyme A + H2O + 2 Nicotinamide adenine dinucleotide phosphate + Dimethyl lignoceric acid  (cytosol)
   Genes: WP_090342510.1

3. FASm260
   3 H+ + (S)-Methylmalonyl-CoA + 2 Nicotinamide adenine dinucleotide phosphate - reduced + Dimethyl lignoceric acid => CO2 + Coenzyme A + H2O + 2 Nicotinamide adenine dinucleotide phosphate + Tri-methyl hexacosanoate  (cytosol)
   Genes: WP_090342510.1

4. FASm280
   3 H+ + (S)-Methylmalonyl-CoA + 2 Nicotinamide adenine dinucleotide phosphate - reduced + Tri-methyl hexacosanoate => CO2 + Coenzyme A + H2O + 2 Nicotinamide adenine dinucleotide phosphate + Tetra-methyl octacosanoate  (cytosol)
   Genes: WP_090342510.1

5. PDIMAS
   2 H+ + 2 Tetra-methyl octacosanoate + Phthiocerol A => 2 H2O + Phthiocerol dimycocerosate A (Mtb)  (cytosol)
   Genes: WP_090342549.1

6. ARACHTA
   Acyl carrier protein + Arachidyl coenzyme A <=> Coenzyme A + Eicosanoyl-ACP (n-C20:0)  (cytosol)

7. PREPTHS
   14 H+ + 2 Malonyl-CoA + 2 (S)-Methylmalonyl-CoA + 10 Nicotinamide adenine dinucleotide phosphate - reduced + Eicosanoyl-ACP (n-C20:0) => 2 CO2 + 4 Coenzyme A + 5 H2O + 10 Nicotinamide adenine dinucleotide phosphate + Phthiocerol precursor bound ACP  (cytosol)
   Genes: WP_090341947.1 and WP_090343184.1 and WP_090343275.1 and WP_090345038.1 and WP_090346207.1

8. PREPHACPH
   H2O + Phthiocerol precursor bound ACP => Acyl carrier protein + H+ + Phthiocerol precursor  (cytosol)

9. PHTHDLS
   H+ + Phthiocerol precursor => CO2 + Phthiodolone  (cytosol)

10. PHTHS
   S-Adenosyl-L-methionine + Nicotinamide adenine dinucleotide phosphate - reduced + Phthiodolone => S-Adenosyl-L-homocysteine + Nicotinamide adenine dinucleotide phosphate + Phthiocerol A  (cytosol)

Subsystem: Membrane Metabolism